Organism: Miscanthus sinensis
Source: MapMan bin assignment (PLAZA 5.0)

Genes assigned to this bin (2):
- Misin07G535400
- Misin08G319200

MapMan bin: Protein biosynthesis > translation elongation > eEF2 mRNA-translocation factor activity > regulatory eEF2 diphthamide-modification > diphthamide synthetase (DPH6)
Identifier: 17.5.2.2.6
Parent bin: Protein biosynthesis > translation elongation > eEF2 mRNA-translocation factor activity > regulatory eEF2 diphthamide-modification
